Pathway: Taurine and hypotaurine metabolism - Streptomyces collinus
KEGG pathway sci00430
Organism: Streptomyces collinus (Prokaryotes > Bacteria > Actinomycetota > Streptomyces)
Projected from a reference pathway through KEGG orthologs, so not all of it need apply to this organism.
Only part of this genome's gene assignments is listed here.
Class: Metabolism > Metabolism of other amino acids

Phosphate acetyltransferase-acetate kinase pathway, acetyl-CoA => acetate (module M00579, complete in this genome)
(1) Acetyl-CoA <=> Acetyl phosphate. Acetyl-CoA + Orthophosphate <=> CoA + Acetyl phosphate (R00230, EC 2.3.1.8). Catalysed by phosphate acetyltransferase: B446_25425.
(2) Acetyl phosphate <=> Acetate. ATP + Acetate <=> ADP + Acetyl phosphate (R00315, EC 2.7.2.1). Catalysed by acetate kinase: B446_25420.

Further reactions
* L-Cysteate => Taurine. L-Cysteate <=> Taurine + CO2 (R01682, EC 4.1.1.15). Catalysed by glutamate decarboxylase: B446_20640.
* 2-Oxoglutarate + Taurine => L-Glutamate + Sulfoacetaldehyde. Taurine + 2-Oxoglutarate <=> Sulfoacetaldehyde + L-Glutamate (R01684, EC 2.6.1.55). Catalysed by taurine---2-oxoglutarate transaminase: B446_20155.
* L-Glutamate => 2-Oxoglutarate. L-Glutamate + NAD+ + H2O <=> 2-Oxoglutarate + Ammonia + NADH + H+ (R00243, EC 1.4.1.2). Catalysed by glutamate dehydrogenase: B446_15585.
* Taurine => 5-L-Glutamyl-taurine. (5-L-Glutamyl)-peptide + Taurine <=> Peptide + 5-L-Glutamyl-taurine (R01687, EC 2.3.2.2). Catalysed by gamma-glutamyltranspeptidase / glutathione hydrolase: B446_29435, B446_29525.
* L-Alanine <=> Pyruvate. L-Alanine + NAD+ + H2O <=> Pyruvate + Ammonia + NADH + H+ (R00396, EC 1.4.1.1). Catalysed by alanine dehydrogenase: B446_09175.
* 3-Sulfino-L-alanine => Hypotaurine. 3-Sulfino-L-alanine <=> Hypotaurine + CO2 (R02466, EC 4.1.1.15). Catalysed by glutamate decarboxylase: B446_20640.

Modules complete in this genome
* Phosphate acetyltransferase-acetate kinase pathway, acetyl-CoA => acetate (M00579)
